Organism: Morus notabilis
Source: PlantRegMap
Method: promoter motif matches that lie in conserved elements or pass the FunTFBS conservation filter

Targets with a functional binding site (FunTFBS) (30):
L484_025581, L484_023458, L484_006814, L484_015984, L484_001571, L484_024371, L484_001663, L484_020017, L484_015222, L484_005816, L484_016429, L484_003678, L484_023459, L484_026834, L484_001604, L484_003060, L484_001358, L484_027510, L484_013968, L484_024373, L484_022219, L484_014199, L484_025603, L484_022117, L484_003261,
L484_000756, L484_024370, L484_022906, L484_020078, L484_023023

Targets with a motif in a conserved element (141):
hypothetical, L484_000760, L484_000858, L484_000999, L484_001555, L484_001702, L484_001946, L484_002157, L484_003384, L484_003478, L484_003657, L484_003754, L484_003969, L484_004318, L484_004319, L484_004500, L484_005546, L484_005563, L484_005646, L484_005688, L484_005857, L484_006017, L484_006018, L484_006067, L484_006544,
L484_006924, L484_006928, L484_007151, L484_007252, L484_007345, L484_007706, L484_007709, L484_007750, L484_007767, L484_007922, L484_008005, L484_008011, L484_008052, L484_008183, L484_008192, L484_008218, L484_008346, L484_008447, L484_008875, L484_009028, L484_009086, L484_009325, L484_009462, L484_009633, L484_009689,
L484_009725, L484_010286, L484_010615, L484_010623, L484_010748, L484_011079, L484_011083, L484_011090, L484_012083, L484_012387, L484_012424, L484_012524, L484_012712, L484_012834, L484_012842, L484_012960, L484_013052, L484_013173, L484_013266, L484_013360, L484_013908, L484_013982, L484_014202, L484_014490, L484_014510,
L484_014563, L484_014588, L484_015110, L484_015349, L484_015421, L484_015510, L484_015887, L484_016618, L484_016777, L484_017253, L484_017374, L484_017515, L484_017567, L484_017748, L484_017976, L484_018050, L484_018358, L484_018976, L484_019431, L484_019432, L484_019441, L484_019462, L484_019552, L484_019773, L484_019777,
L484_020018, L484_020083, L484_020089, L484_020545, L484_020657, L484_020923, L484_021185, L484_021387, L484_021584, L484_022173, L484_022469, L484_023424, L484_023447, L484_023516, L484_023556, L484_023603, L484_023657, L484_023665, L484_023931, L484_024366, L484_024582, L484_024593, L484_024673, L484_024878, L484_025085,
L484_025297, L484_025761, L484_026016, L484_026099, L484_026100, L484_026251, L484_026326, L484_026604, L484_026661, L484_026716, L484_026718, L484_027221, L484_027504, L484_027518, L484_027819, L484_027968

Regulon: L484_017314 targets
